Organism: Neolecta irregularis DAH-3. Proteins placed by automatic annotation (unreviewed entries).

Sub-pathway: L-histidine from 5-phospho-alpha-D-ribose 1-diphosphate
Step 1 of 9: ATP phosphoribosyltransferase (EC 2.4.2.17). Genes: NEOLI_002058 (A0A1U7LPL4)
  1-(5-phospho-beta-D-ribosyl)-ATP + diphosphate = 5-phospho-alpha-D-ribose 1-diphosphate + ATP [RHEA:18473]
Step 3 of 9: phosphoribosyl-AMP cyclohydrolase (EC 3.5.4.19); phosphoribosyl-ATP diphosphatase (EC 3.6.1.31); histidinol dehydrogenase (EC 1.1.1.23). Genes: NEOLI_003759 (A0A1U7LSH6)
  1-(5-phospho-beta-D-ribosyl)-5'-AMP + H2O = 1-(5-phospho-beta-D-ribosyl)-5-[(5-phospho-beta-D-ribosylamino)methylideneamino]imidazole-4-carboxamide [RHEA:20049]
  1-(5-phospho-beta-D-ribosyl)-ATP + H2O = 1-(5-phospho-beta-D-ribosyl)-5'-AMP + diphosphate + H(+) [RHEA:22828]
  L-histidinol + 2 NAD(+) + H2O = L-histidine + 2 NADH + 3 H(+) [RHEA:20641]
Step 5 of 9: imidazole glycerol-phosphate synthase (EC 4.3.2.10); glutaminase (EC 3.5.1.2). Genes: NEOLI_001934 (A0A1U7LLZ7)
  5-[(5-phospho-1-deoxy-D-ribulos-1-ylimino)methylamino]-1-(5-phospho-beta-D-ribosyl)imidazole-4-carboxamide + L-glutamine = D-erythro-1-(imidazol-4-yl)glycerol 3-phosphate + 5-amino-1-(5-phospho-beta-D-ribosyl)imidazole-4-carboxamide + L-glutamate + H(+) [RHEA:24793]
  L-glutamine + H2O = L-glutamate + NH4(+) [RHEA:15889]
Step 6 of 9: imidazoleglycerol-phosphate dehydratase (EC 4.2.1.19). Genes: NEOLI_002434 (A0A1U7LJH7)
  D-erythro-1-(imidazol-4-yl)glycerol 3-phosphate = 3-(imidazol-4-yl)-2-oxopropyl phosphate + H2O [RHEA:11040]
Step 8 of 9: histidinol-phosphatase (EC 3.1.3.15). Genes: NEOLI_001859 (A0A1U7LH26)
  L-histidinol phosphate + H2O = L-histidinol + phosphate [RHEA:14465]

Pathway: L-histidine biosynthesis (amino-acid biosynthesis) in Neolecta irregularis DAH-3.
